# Flagellar assembly - Kitasatospora cathayae
KEGG pathway kch02040
Organism: Kitasatospora cathayae (Prokaryotes > Bacteria > Actinomycetota > Kitasatospora)
The steps and any description are KEGG's general ones. This genome's genes are matched to them by orthology.
Only part of this genome's gene assignments is listed here.
Class: Cellular Processes > Cell motility

Genes:
whiG (O1G21_13795): RNA polymerase sigma factor FliA [K02405]
